KDO(2)-lipid A biosynthesis in Paracoccus salipaludis

Class: Glycolipid biosynthesis. Proteins placed by automatic annotation (unreviewed entries).

Other members. Genes: acpP (CK240_10050, A0A2A2GJN2)
